Organism: Methanolobus profundi. Proteins placed by automatic annotation (unreviewed entries).

Sub-pathway: UDP from UMP (UMPK route)
Step 1 of 1: UMP kinase (EC 2.7.4.22). Genes: pyrH (SAMN04488696_1407, A0A1I4R7A8)
  UMP + ATP = UDP + ADP [RHEA:24400]

Sub-pathway: CTP from UDP
Step 2 of 2: CTP synthase (glutamine hydrolyzing) (EC 6.3.4.2). Genes: pyrG (SAMN04488696_0105, A0A1I4NK54)
  UTP + L-glutamine + ATP + H2O = CTP + L-glutamate + ADP + phosphate + 2 H(+) [RHEA:26426]
  L-glutamine + H2O = L-glutamate + NH4(+) [RHEA:15889]
  UTP + NH4(+) + ATP = CTP + ADP + phosphate + 2 H(+) [RHEA:16597]

Pathway: CTP biosynthesis via de novo pathway (pyrimidine metabolism) in Methanolobus profundi.
